Pathway: Pantothenate and CoA biosynthesis - Oceanobacillus jeddahense
KEGG pathway ojd00770
Organism: Oceanobacillus jeddahense (Prokaryotes > Bacteria > Bacilli > Oceanobacillus)
Projected from a reference pathway through KEGG orthologs, so not all of it need apply to this organism.
Only part of this genome's gene assignments is listed here.
Class: Metabolism > Metabolism of cofactors and vitamins

## Pantothenate biosynthesis, valine/L-aspartate => pantothenate (module M00119, complete in this genome)
Step 1: L-Valine <=> 3-Methyl-2-oxobutanoic acid. L-Valine + 2-Oxoglutarate <=> 3-Methyl-2-oxobutanoic acid + L-Glutamate (R01214, EC 2.6.1.42). Catalysed by branched-chain amino acid aminotransferase: NP439_19595.
Step 2: 3-Methyl-2-oxobutanoic acid => 2-Dehydropantoate. 5,10-Methylenetetrahydrofolate + 3-Methyl-2-oxobutanoic acid + H2O <=> Tetrahydrofolate + 2-Dehydropantoate (R01226, EC 2.1.2.11). Catalysed by 3-methyl-2-oxobutanoate hydroxymethyltransferase: panB (NP439_22890).
Step 3: 2-Dehydropantoate <=> (R)-Pantoate. (R)-Pantoate + NADP+ <=> 2-Dehydropantoate + NADPH + H+ (R02472, EC 1.1.1.169). Catalysed by 2-dehydropantoate 2-reductase: NP439_22885.
Step 4: New starting compound: L-Aspartate => beta-Alanine. L-Aspartate <=> beta-Alanine + CO2 (R00489, EC 4.1.1.11). Catalysed by aspartate 1-decarboxylase: NP439_22900.
Step 5: (R)-Pantoate + beta-Alanine => Pantothenate. ATP + (R)-Pantoate + beta-Alanine <=> AMP + Diphosphate + Pantothenate (R02473, EC 6.3.2.1). Catalysed by pantoate--beta-alanine ligase: panC (NP439_22895).

## Coenzyme A biosynthesis, pantothenate => CoA (module M00120, complete in this genome)
Step 1: Pantothenate => D-4'-Phosphopantothenate. ATP + Pantothenate <=> ADP + D-4'-Phosphopantothenate (R03018, EC 2.7.1.33). Catalysed by type III pantothenate kinase: NP439_00435.
Step 2: D-4'-Phosphopantothenate => (R)-4'-Phosphopantothenoyl-L-cysteine. CTP + D-4'-Phosphopantothenate + L-Cysteine <=> CMP + Diphosphate + (R)-4'-Phosphopantothenoyl-L-cysteine (R04231, EC 6.3.2.5). Catalysed by phosphopantothenoylcysteine decarboxylase / phosphopantothenate---cysteine ligase: coaBC (NP439_16220).
Step 3: (R)-4'-Phosphopantothenoyl-L-cysteine => Pantetheine 4'-phosphate. (R)-4'-Phosphopantothenoyl-L-cysteine <=> Pantetheine 4'-phosphate + CO2 (R03269, EC 4.1.1.36). Catalysed by phosphopantothenoylcysteine decarboxylase / phosphopantothenate---cysteine ligase: coaBC.
Step 4: Pantetheine 4'-phosphate <=> Dephospho-CoA. ATP + Pantetheine 4'-phosphate <=> Diphosphate + Dephospho-CoA (R03035, EC 2.7.7.3). Catalysed by pantetheine-phosphate adenylyltransferase: coaD (NP439_16505).
Step 5: Dephospho-CoA => CoA. ATP + Dephospho-CoA <=> ADP + CoA (R00130, EC 2.7.1.24). Catalysed by dephospho-CoA kinase: coaE (NP439_11680).

## Further reactions
  3-Aminopropanal => beta-Alanine. 3-Aminopropanal + NAD+ + H2O <=> beta-Alanine + NADH + H+ (R00904, EC 1.2.1.3). Catalysed by aldehyde dehydrogenase (NAD+): NP439_01430, NP439_02205, NP439_12515, NP439_20470.
  CoA + Apo-[acyl-carrier protein] => Acyl-carrier protein + Adenosine 3',5'-bisphosphate. CoA + Apo-[acyl-carrier protein] <=> Adenosine 3',5'-bisphosphate + Acyl-carrier protein (R01625, EC 2.7.8.7). Catalysed by holo-[acyl-carrier protein] synthase: acpS (NP439_05590).
  Pyruvate => (S)-2-Acetolactate. (S)-2-Acetolactate + CO2 <=> 2 Pyruvate (R00226, EC 2.2.1.6). Catalysed by acetolactate synthase I/II/III large subunit: ilvB (NP439_19570), NP439_23315; acetolactate synthase I/III small subunit: ilvN (NP439_19565).
  (S)-2-Acetolactate => (R)-2,3-Dihydroxy-3-methylbutanoate. (R)-2,3-Dihydroxy-3-methylbutanoate + NADP+ <=> (S)-2-Acetolactate + NADPH + H+ (R04439, EC 1.1.1.86). Catalysed by ketol-acid reductoisomerase: ilvC (NP439_19560).
  (R)-2,3-Dihydroxy-3-methylbutanoate => 3-Methyl-2-oxobutanoic acid. (R)-2,3-Dihydroxy-3-methylbutanoate <=> 3-Methyl-2-oxobutanoic acid + H2O (R04441, EC 4.2.1.9). Catalysed by dihydroxy-acid dehydratase: ilvD (NP439_04455), ilvD (NP439_19575).
  3-Ureidopropionate => beta-Alanine. 3-Ureidopropionate + H2O <=> beta-Alanine + CO2 + Ammonia (R00905, EC 3.5.1.6). Catalysed by beta-ureidopropionase / N-carbamoyl-L-amino-acid hydrolase: NP439_17745.
  Pantetheine => Pantetheine 4'-phosphate. ATP + Pantetheine <=> ADP + Pantetheine 4'-phosphate (R02971, EC 2.7.1.33). Catalysed by type III pantothenate kinase: NP439_00435.
  N-((R)-Pantothenoyl)-L-cysteine => (R)-4'-Phosphopantothenoyl-L-cysteine. ATP + N-((R)-Pantothenoyl)-L-cysteine <=> ADP + (R)-4'-Phosphopantothenoyl-L-cysteine (R04391, EC 2.7.1.33). Catalysed by type III pantothenate kinase: NP439_00435.

## Modules complete in this genome
  Valine/isoleucine biosynthesis, pyruvate => valine / 2-oxobutanoate => isoleucine (M00019)
  Pantothenate biosynthesis, valine/L-aspartate => pantothenate (M00119)
  Coenzyme A biosynthesis, pantothenate => CoA (M00120)
